L-proline biosynthesis in Corynebacterium camporealensis

Class: Amino-acid biosynthesis. Proteins placed by automatic annotation (unreviewed entries).

Sub-pathway: L-glutamate 5-semialdehyde from L-glutamate
Step 1 of 2: glutamate 5-kinase (EC 2.7.2.11). Genes: proB (UL81_08775, A0A0F6QXR0)
  L-glutamate + ATP = L-glutamyl 5-phosphate + ADP [RHEA:14877]
Step 2 of 2: glutamate-5-semialdehyde dehydrogenase (EC 1.2.1.41). Genes: proA (UL81_08760, A0A0F6QWZ2)
  L-glutamate 5-semialdehyde + phosphate + NADP(+) = L-glutamyl 5-phosphate + NADPH + H(+) [RHEA:19541]

Sub-pathway: L-proline from L-glutamate 5-semialdehyde
Step 1 of 1: pyrroline-5-carboxylate reductase (EC 1.5.1.2). Genes: proC (UL81_01295, A0A0F6T9M2)
  L-proline + NAD(+) = (S)-1-pyrroline-5-carboxylate + NADH + 2 H(+) [RHEA:14105]
  L-proline + NADP(+) = (S)-1-pyrroline-5-carboxylate + NADPH + 2 H(+) [RHEA:14109]
